Lipopolysaccharide biosynthesis in Photobacterium lutimaris

Class: Bacterial outer membrane biogenesis. Proteins placed by automatic annotation (unreviewed entries).

Member: 3-deoxy-8-phosphooctulonate synthase (EC 2.5.1.55). Genes: kdsA (C9I99_18800, A0A2T3IV06)
  D-arabinose 5-phosphate + phosphoenolpyruvate + H2O = 3-deoxy-alpha-D-manno-2-octulosonate-8-phosphate + phosphate [RHEA:14053]
Member: Kdo2-lipid IVA acyltransferase (EC 2.3.1.241). Genes: lpxL (C9I99_10515, A0A2T3J0C5), lpxL (C9I99_10510, A0A2T3J0F5)
  an alpha-Kdo-(2->4)-alpha-Kdo-(2->6)-lipid IVA + a fatty acyl-[ACP] = an alpha-Kdo-(2->4)-alpha-Kdo-(2->6)-(acyl)-lipid IVA + holo-[ACP] [RHEA:69396]
Member: acyl-Kdo2-lipid IVA acyltransferase (EC 2.3.1.243). Genes: msbB (C9I99_18290, A0A2T3IVU8), msbB (C9I99_15360, A0A2T3IWW8)
  an alpha-Kdo-(2->4)-alpha-Kdo-(2->6)-(acyl)-lipid IVA + a fatty acyl-[ACP] = an alpha-Kdo-(2->4)-alpha-Kdo-(2->6)-lipid A + holo-[ACP] [RHEA:69400]
